Coenzyme A biosynthesis in Burkholderia puraquae

Class: Cofactor biosynthesis. Proteins placed by automatic annotation (unreviewed entries).

Sub-pathway: CoA from (R)-pantothenate
Step 1 of 5: pantothenate kinase (EC 2.7.1.33). Genes: coaX (B7G54_28535, A0A1X1PA69)
  (R)-pantothenate + ATP = (R)-4'-phosphopantothenate + ADP + H(+) [RHEA:16373]
Step 3 of 5: phosphopantothenoylcysteine decarboxylase (EC 4.1.1.36); phosphopantothenate--cysteine ligase (CTP) (EC 6.3.2.5). Genes: coaBC (B7G54_22560, A0A1X1PDQ4)
  N-[(R)-4-phosphopantothenoyl]-L-cysteine + H(+) = (R)-4'-phosphopantetheine + CO2 [RHEA:16793]
  (R)-4'-phosphopantothenate + L-cysteine + CTP = N-[(R)-4-phosphopantothenoyl]-L-cysteine + CMP + diphosphate + H(+) [RHEA:19397]
Step 4 of 5: pantetheine-phosphate adenylyltransferase (EC 2.7.7.3). Genes: coaD (B7G54_29050, A0A1X1P9Q9)
  (R)-4'-phosphopantetheine + ATP + H(+) = 3'-dephospho-CoA + diphosphate [RHEA:19801]
Step 5 of 5: dephospho-CoA kinase (EC 2.7.1.24). Genes: coaE (B7G54_29765, A0A1X1PA31)
  3'-dephospho-CoA + ATP = ADP + CoA + H(+) [RHEA:18245]
